# Ras (PW127002)

Organism: Homo sapiens
Category: Metabolic

## Reactions among these elements
1. PC => Phosphatidic Acid; enzyme: Phospholipase D1 (PLD1)

## Proteins
Growth factor receptor-bound protein 2 (GRB2, P62993); Tyrosine-protein kinase Lck (LCK, P06239); SHC SH2 domain-binding protein 1 (SHCBP1, Q8NEM2); GTPase HRas (HRAS, P01112); Ral guanine nucleotide dissociation stimulator (RALGDS, Q12967); RAS like proto-oncogene A (RALA, P11233); RalA-binding protein 1 (RALBP1, Q15311); Cell division control protein 42 homolog (CDC42, P60953); Ras-related C3 botulinum toxin substrate 1 (RAC1, P63000); RAC-alpha serine/threonine-protein kinase (AKT1, P31749); Guanine nucleotide exchange factor VAV3 (VAV3, Q9UKW4); Bcl2-associated agonist of cell death (BAD, Q92934); Caspase-9 (CASP9, P55211); Forkhead box protein O4 (FOXO4, P98177); Inhibitor of nuclear factor kappa-B kinase subunit alpha (CHUK, O15111); Bcl-2-like protein 1 (BCL2L1, Q07817); Transforming protein RhoA (RHOA, P61586); Phospholipase D1 (PLD1, Q13393); RAF proto-oncogene serine/threonine-protein kinase (RAF1, P04049); Dual specificity mitogen-activated protein kinase kinase 1 (MAP2K1, Q02750); Mitogen-activated protein kinase 3 (MAPK3, P27361); ETS domain-containing protein Elk-1 (ELK1, P19419)

## Compounds and other labels in the diagram
Apoptosis; Ligand; NF-κB; Phosphatidic Acid